Organism: Psychrobacter piechaudii. Proteins placed by automatic annotation (unreviewed entries).

Sub-pathway: pyridoxine 5'-phosphate from D-erythrose 4-phosphate
Step 2 of 5: 4-phosphoerythronate dehydrogenase (EC 1.1.1.290). Genes: pdxB (A1232T_00518, A0A1R4GI49)
  4-phospho-D-erythronate + NAD(+) = (R)-3-hydroxy-2-oxo-4-phosphooxybutanoate + NADH + H(+) [RHEA:18829]
Step 3 of 5: phosphoserine transaminase (EC 2.6.1.52). Genes: serC (A1232T_02096, A0A1R4GXH3)
  4-(phosphooxy)-L-threonine + 2-oxoglutarate = (R)-3-hydroxy-2-oxo-4-phosphooxybutanoate + L-glutamate [RHEA:16573]
  O-phospho-L-serine + 2-oxoglutarate = 3-phosphooxypyruvate + L-glutamate [RHEA:14329]
Step 5 of 5: pyridoxine 5'-phosphate synthase (EC 2.6.99.2). Genes: pdxJ (A1232T_01116, A0A1R4GRX2)
  3-amino-2-oxopropyl phosphate + 1-deoxy-D-xylulose 5-phosphate = pyridoxine 5'-phosphate + phosphate + 2 H2O + H(+) [RHEA:15265]

Pathway: pyridoxine 5'-phosphate biosynthesis (cofactor biosynthesis) in Psychrobacter piechaudii.
